Organism: Glycine max
Source: MapMan bin assignment (PLAZA 5.0)

Genes assigned to this bin (4):
LOC100526856 LOC100776408 LOC100812566 LOC100806169

MapMan bin: Coenzyme metabolism > iron-sulfur cluster assembly machinery > mitochondrial ISC system > assembly phase > scaffold protein (ISU)
Identifier: 7.11.2.1.2
Parent bin: Coenzyme metabolism > iron-sulfur cluster assembly machinery > mitochondrial ISC system > assembly phase
